L-methionine biosynthesis via de novo pathway in Agathobacter ruminis

Class: Amino-acid biosynthesis. Proteins placed by automatic annotation (unreviewed entries).

Sub-pathway: L-homoserine from L-aspartate
Step 1 of 3: aspartate kinase (EC 2.7.2.4). Genes: CSX02_12465 (A0A2G3DZC7)
  L-aspartate + ATP = 4-phospho-L-aspartate + ADP [RHEA:23776]
Step 3 of 3: homoserine dehydrogenase (EC 1.1.1.3). Genes: CSX02_13350 (A0A2G3DZ70)
  L-homoserine + NADP(+) = L-aspartate 4-semialdehyde + NADPH + H(+) [RHEA:15761]

Sub-pathway: L-methionine from L-homocysteine (MetE route)
Step 1 of 1: 5-methyltetrahydropteroyltriglutamate--homocysteine S-methyltransferase (EC 2.1.1.14). Genes: metE (CSX02_00030, A0A2G3E6I5)
  5-methyltetrahydropteroyltri-L-glutamate + L-homocysteine = tetrahydropteroyltri-L-glutamate + L-methionine [RHEA:21196]

Sub-pathway: L-methionine from L-homocysteine (MetH route)
Step 1 of 1: methionine synthase (EC 2.1.1.13). Genes: CSX02_13125 (A0A2G3DYV9)
  (6S)-5-methyl-5,6,7,8-tetrahydrofolate + L-homocysteine = (6S)-5,6,7,8-tetrahydrofolate + L-methionine [RHEA:11172]

Sub-pathway: O-acetyl-L-homoserine from L-homoserine
Step 1 of 1: homoserine O-acetyltransferase (EC 2.3.1.31). Genes: metAA (CSX02_06060, A0A2G3E3H5)
  L-homoserine + acetyl-CoA = O-acetyl-L-homoserine + CoA [RHEA:13701]
